A KEGG organism pathway
Organism: Serratia ficaria (Prokaryotes > Bacteria > Enterobacteria > Serratia)
Derived from the reference map by orthology, which does not show that the pathway is active here.

[Reaction sequence 1]
1) Pyruvate + Thiamin diphosphate => 2-(alpha-Hydroxyethyl)thiamine diphosphate. Pyruvate + Thiamin diphosphate <=> 2-(alpha-Hydroxyethyl)thiamine diphosphate + CO2 (R00014, EC 1.2.4.1). Catalysed by pyruvate dehydrogenase E1 component: aceE (SAMEA4384070_4127).
2) 2-(alpha-Hydroxyethyl)thiamine diphosphate + Enzyme N6-(lipoyl)lysine <=> [Dihydrolipoyllysine-residue acetyltransferase] S-acetyldihydrolipoyllysine + Thiamin diphosphate (R03270, EC 1.2.4.1). Catalysed by pyruvate dehydrogenase E1 component: aceE.
3) [Dihydrolipoyllysine-residue acetyltransferase] S-acetyldihydrolipoyllysine <=> Acetyl-CoA + Enzyme N6-(dihydrolipoyl)lysine. Acetyl-CoA + Enzyme N6-(dihydrolipoyl)lysine <=> CoA + [Dihydrolipoyllysine-residue acetyltransferase] S-acetyldihydrolipoyllysine (R02569, EC 2.3.1.12). Catalysed by pyruvate dehydrogenase E2 component (dihydrolipoyllysine-residue acetyltransferase): aceF (SAMEA4384070_4126).
  Alternative to steps 1-3: Pyruvate => Acetyl-CoA. Pyruvate + CoA + NAD+ <=> Acetyl-CoA + CO2 + NADH + H+ (R00209, EC 1.2.1.104). Catalysed by pyruvate dehydrogenase E1 component: aceE; dihydrolipoyl dehydrogenase: lpdA (SAMEA4384070_4125), lpd (SAMEA4384070_4711); pyruvate dehydrogenase E2 component (dihydrolipoyllysine-residue acetyltransferase): aceF. Alternatively: 2 Reduced ferredoxin + Acetyl-CoA + CO2 + 2 H+ <=> 2 Oxidized ferredoxin + Pyruvate + CoA (R01196, EC 1.2.7.1). Catalysed by pyruvate-ferredoxin/flavodoxin oxidoreductase: porA (SAMEA4384070_2644). Alternatively: Pyruvate + CoA + Oxidized flavodoxin <=> Acetyl-CoA + CO2 + Reduced flavodoxin (R10866, EC 1.2.8.1). Catalysed by pyruvate-ferredoxin/flavodoxin oxidoreductase: porA.
4) Enzyme N6-(dihydrolipoyl)lysine <=> Enzyme N6-(lipoyl)lysine. Enzyme N6-(dihydrolipoyl)lysine + NAD+ <=> Enzyme N6-(lipoyl)lysine + NADH + H+ (R07618, EC 1.8.1.4). Catalysed by dihydrolipoyl dehydrogenase: lpdA, lpd.

[Reaction sequence 2]
1) Acetyl-CoA <=> Acetyl phosphate. Acetyl-CoA + Orthophosphate <=> CoA + Acetyl phosphate (R00230, EC 2.3.1.8). Catalysed by phosphate acetyltransferase: pta (SAMEA4384070_3433).
2) Acetyl phosphate <=> Acetate. ATP + Acetate <=> ADP + Acetyl phosphate (R00315, EC 2.7.2.1). Catalysed by acetate kinase: ackA (SAMEA4384070_3432).

[Reaction sequence 3]
1) Phosphoenolpyruvate + CO2 => Oxaloacetate. Orthophosphate + Oxaloacetate <=> H2O + Phosphoenolpyruvate + CO2 (R00345, EC 4.1.1.31). Catalysed by phosphoenolpyruvate carboxylase: ppc (SAMEA4384070_4717).
2) Oxaloacetate <=> (S)-Malate. (S)-Malate + NAD+ <=> Oxaloacetate + NADH + H+ (R00342, EC 1.1.1.37). Catalysed by malate dehydrogenase: mdh (SAMEA4384070_0488).

[Further reactions]
  (S)-Malate <=> Pyruvate + CO2. (S)-Malate + NADP+ <=> Pyruvate + CO2 + NADPH + H+ (R00216, EC 1.1.1.40). Catalysed by malate dehydrogenase (oxaloacetate-decarboxylating)(NADP+): maeB (SAMEA4384070_3601).
  Pyruvate <=> Phosphoenolpyruvate. ATP + Pyruvate + H2O <=> AMP + Phosphoenolpyruvate + Orthophosphate (R00199, EC 2.7.9.2). Catalysed by pyruvate, water dikinase: ppsA (SAMEA4384070_2232).
  Phosphoenolpyruvate => Pyruvate. ATP + Pyruvate <=> ADP + Phosphoenolpyruvate (R00200, EC 2.7.1.40). Catalysed by pyruvate kinase: pykF (SAMEA4384070_2251), pykA (SAMEA4384070_2813).
  Acetyl phosphate => Acetate. Acetyl phosphate + H2O <=> Acetate + Orthophosphate (R00317, EC 3.6.1.7). Catalysed by acylphosphatase: yccX (SAMEA4384070_1803).
  Acetyl-CoA + Formate <=> Pyruvate. Acetyl-CoA + Formate <=> CoA + Pyruvate (R00212, EC 2.3.1.54). Catalysed by formate C-acetyltransferase: pflB (SAMEA4384070_1741).
  Acetate <=> Acetyl adenylate. ATP + Acetate <=> Diphosphate + Acetyl adenylate (R00316, EC 6.2.1.1). Catalysed by acetyl-CoA synthetase: acs (SAMEA4384070_0292).
  Acetyl adenylate <=> Acetyl-CoA. Acetyl adenylate + CoA <=> AMP + Acetyl-CoA (R00236, EC 6.2.1.1). Catalysed by acetyl-CoA synthetase: acs.
  Acetyl-CoA => Acetoacetyl-CoA. 2 Acetyl-CoA <=> CoA + Acetoacetyl-CoA (R00238, EC 2.3.1.9). Catalysed by acetyl-CoA C-acetyltransferase: thlA (SAMEA4384070_0617).
  Acetyl-CoA => (S)-Malate. (S)-Malate + CoA <=> Acetyl-CoA + H2O + Glyoxylate (R00472, EC 2.3.3.9). Catalysed by malate synthase: aceB (SAMEA4384070_4463).
  (S)-Malate <=> Pyruvate. (S)-Malate + NAD+ <=> Pyruvate + CO2 + NADH + H+ (R00214, EC 1.1.1.38). Catalysed by malate dehydrogenase (oxaloacetate-decarboxylating): maeA (SAMEA4384070_1604).
  Pyruvate => Acetate. Pyruvate + Ubiquinone + H2O <=> Acetate + Ubiquinol + CO2 (R03145, EC 1.2.5.1). Catalysed by pyruvate dehydrogenase (quinone): poxB (SAMEA4384070_1718).
  Acetyl-CoA => Malonyl-CoA. ATP + Acetyl-CoA + HCO3- <=> ADP + Orthophosphate + Malonyl-CoA (R00742, EC 6.4.1.2). Catalysed by acetyl-CoA carboxylase, biotin carboxylase subunit: accC (SAMEA4384070_4381); acetyl-CoA carboxylase carboxyl transferase subunit alpha: accA (SAMEA4384070_3888); acetyl-CoA carboxylase carboxyl transferase subunit beta: accD (SAMEA4384070_3457); acetyl-CoA carboxylase biotin carboxyl carrier protein: accB (SAMEA4384070_4380).
  Acetyl-CoA => alpha-Isopropylmalate. alpha-Isopropylmalate + CoA <=> Acetyl-CoA + 3-Methyl-2-oxobutanoic acid + H2O (R01213, EC 2.3.3.13). Catalysed by 2-isopropylmalate synthase: leuA_1 (SAMEA4384070_0768), leuA_2 (SAMEA4384070_1910).
  Pyruvate <=> (R)-Lactate. (R)-Lactate + Quinone <=> Pyruvate + Hydroquinone (R11591, EC 1.1.5.12). Catalysed by D-lactate dehydrogenase (quinone): dld (SAMEA4384070_1426).
  (R)-Lactate <=> Pyruvate. (R)-Lactate + NAD+ <=> Pyruvate + NADH + H+ (R00704, EC 1.1.1.28). Catalysed by D-lactate dehydrogenase (quinone): dld; D-lactate dehydrogenase: ldhA (SAMEA4384070_2639).
  Oxaloacetate <=> Phosphoenolpyruvate. ATP + Oxaloacetate <=> ADP + Phosphoenolpyruvate + CO2 (R00341, EC 4.1.1.49). Catalysed by phosphoenolpyruvate carboxykinase (ATP): pckA_1 (SAMEA4384070_2158), pckA_2 (SAMEA4384070_4576).
  Phosphoenolpyruvate => Pyruvate. Nucleoside triphosphate + Pyruvate <=> NDP + Phosphoenolpyruvate (R02320, EC 2.7.1.40). Catalysed by pyruvate kinase: pykF, pykA.
  (S)-Malate <=> Fumarate. (S)-Malate <=> Fumarate + H2O (R01082, EC 4.2.1.2). Catalysed by fumarate hydratase, class I: fumA (SAMEA4384070_4139); fumarate hydratase, class II: fumC (SAMEA4384070_2340).
  Fumarate => Succinate. Quinone + Succinate <=> Hydroquinone + Fumarate (R02164, EC 1.3.5.1). Catalysed by succinate dehydrogenase flavoprotein subunit: frdA (SAMEA4384070_0436); succinate dehydrogenase iron-sulfur subunit: frdB (SAMEA4384070_0435); succinate dehydrogenase subunit C: frdC (SAMEA4384070_0434); succinate dehydrogenase subunit D: frdD (SAMEA4384070_0433).
  (S)-Malate <=> Oxaloacetate. (S)-Malate + FAD <=> Oxaloacetate + FADH2 (R01257, EC 1.1.5.4). Catalysed by malate dehydrogenase (quinone): mqo (SAMEA4384070_1566).
  (S)-Lactate => Pyruvate. (S)-Lactate + 2 Ferricytochrome c <=> Pyruvate + 2 Ferrocytochrome c + 2 H+ (R00196, EC 1.1.2.3). Catalysed by L-lactate dehydrogenase (cytochrome): lldD (SAMEA4384070_3993).
  Ethanol <=> Acetaldehyde. Ethanol + NADP+ <=> Acetaldehyde + NADPH + H+ (R00746, EC 1.1.1.2). Catalysed by alcohol dehydrogenase (NADP+): yahK_1 (SAMEA4384070_3306), yahK_2 (SAMEA4384070_4413).
  Acetaldehyde <=> Acetyl-CoA. Acetaldehyde + CoA + NAD+ <=> Acetyl-CoA + NADH + H+ (R00228, EC 1.2.1.10). Catalysed by acetaldehyde dehydrogenase / alcohol dehydrogenase: adhE (SAMEA4384070_2744).
  Acetaldehyde <=> Acetate. Acetaldehyde + NADP+ + H2O <=> Acetate + NADPH + H+ (R00711, EC 1.2.1.-). Catalysed by aldehyde dehydrogenase: aldB_1 (SAMEA4384070_2461).
  Ethanol <=> Acetaldehyde. Ethanol + NAD+ <=> Acetaldehyde + NADH + H+ (R00754, EC 1.1.1.1). Catalysed by S-(hydroxymethyl)glutathione dehydrogenase / alcohol dehydrogenase: frmA (SAMEA4384070_1594); acetaldehyde dehydrogenase / alcohol dehydrogenase: adhE; alcohol dehydrogenase, propanol-preferring: adhA (SAMEA4384070_2460).
  (R)-S-Lactoylglutathione => (R)-Lactate. (R)-S-Lactoylglutathione + H2O <=> Glutathione + (R)-Lactate (R01736, EC 3.1.2.6). Catalysed by hydroxyacylglutathione hydrolase: gloB (SAMEA4384070_0941), SAMEA4384070_1767.
  (R)-Lactaldehyde <=> Methylglyoxal. (R)-Lactaldehyde + NAD+ <=> Methylglyoxal + NADH + H+ (R02527, EC 1.1.1.79). Catalysed by glyoxylate/hydroxypyruvate reductase: ghrA_1 (SAMEA4384070_0390), ghrA_2 (SAMEA4384070_1971).
  Methylglyoxal => Pyruvate. Methylglyoxal + NAD+ + H2O <=> Pyruvate + NADH + H+ (R00203, EC 1.2.1.22). Catalysed by lactaldehyde dehydrogenase / glycolaldehyde dehydrogenase: aldA (SAMEA4384070_2463).
  (S)-Lactaldehyde => (S)-Lactate. (S)-Lactaldehyde + NAD+ + H2O <=> (S)-Lactate + NADH + H+ (R01446, EC 1.2.1.22). Catalysed by lactaldehyde dehydrogenase / glycolaldehyde dehydrogenase: aldA.
  (R)-S-Lactoylglutathione <=> Methylglyoxal. (R)-S-Lactoylglutathione <=> Glutathione + Methylglyoxal (R02530, EC 4.4.1.5). Catalysed by lactoylglutathione lyase: gloA_1 (SAMEA4384070_2267), gloA_2 (SAMEA4384070_2678).
  Ethanol => Acetaldehyde. Ethanol + Ubiquinone <=> Acetaldehyde + Ubiquinol (R09479, EC 1.1.5.5). Catalysed by alcohol dehydrogenase (quinone), cytochrome c subunit: SAMEA4384070_2194.

[Other genes on the map]
  ghrB_1 (SAMEA4384070_0023): Glyoxylate/hydroxypyruvate reductase B [K00090; EC 1.1.1.79, 1.1.1.81, 1.1.1.215]

[Compounds on the reference map, across all species]
Pyruvate; Acetyl-CoA; Acetate; Oxaloacetate; Succinate; Formate; Thiamin diphosphate; Phosphoenolpyruvate; Malonyl-CoA; Acetaldehyde; Fumarate; (S)-Malate; (S)-Lactate; Acetyl phosphate; (R)-Lactate; Acetoacetyl-CoA; (S)-Lactaldehyde; Ethanol; Methylglyoxal; (R)-Lactaldehyde; (R)-2-Hydroxybutane-1,2,4-tricarboxylate; (R)-2-Ethylmalate; alpha-Isopropylmalate; Acetylenedicarboxylate; (R)-S-Lactoylglutathione; 2-Hydroxyethylenedicarboxylate; 2-(alpha-Hydroxyethyl)thiamine diphosphate; Acetyl adenylate; 2-Propylmalate; Enzyme N6-(lipoyl)lysine; Enzyme N6-(dihydrolipoyl)lysine; [Dihydrolipoyllysine-residue acetyltransferase] S-acetyldihydrolipoyllysine

The pathway described above: Pyruvate metabolism - Serratia ficaria
KEGG pathway sfj00620
Class: Metabolism > Carbohydrate metabolism

[Modules complete in this genome]
  Phosphate acetyltransferase-acetate kinase pathway, acetyl-CoA => acetate (M00579)
  CAM (Crassulacean acid metabolism), dark (M00168)
  Pyruvate oxidation, pyruvate => acetyl-CoA (M00307)

[Related pathways]
  Glycolysis / Gluconeogenesis; Citrate cycle (TCA cycle); Fatty acid biosynthesis; Alanine, aspartate and glutamate metabolism; Glycine, serine and threonine metabolism; Valine, leucine and isoleucine biosynthesis; Lysine biosynthesis; Glyoxylate and dicarboxylate metabolism; Propanoate metabolism; Butanoate metabolism; Nicotinate and nicotinamide metabolism
